abscisic acid biosynthesis

Organism: Vitis vinifera
Source: GrapeCyc enzyme list, placed on PMN pathways by enzyme name (computationally predicted pathway/genome database)

Identifier: PWY-695
Synonyms: ABA synthesis
Pathway class: Abscisic Acid Biosynthesis
Linked pathways: 2-cis-abscisate -> abscisic acid degradation to phaseic acid -> abscisic acid degradation by glucosylation
Expected taxonomic range: Embryophyta
Evidence in the reference record: experimental
References: PMID 15862093, 12692318

Summary (from the reference record of this pathway):
Abscisic acid was initially thought to induce abscission of leaves. Now, however, abscission is known to be regulated by ethylene. Accumulation of ABA during seed development has been associated with maturation of the seed, development of desiccation tolerance and suppression of vivipary. Rapid increases of ABA has also been linked to water stress-induced closure of stomata. (Buchanan et al, Biochemistry and Molecular Biology of Plants).

Reactions in order:
1. violaxanthin => trans-neoxanthin (EC 5.3.99.9; RXN1F-155)
   enzyme: neoxanthin synthase, encoded by Vitvi14g01185
2. trans-neoxanthin => 9'-cis-neoxanthin (EC 5.2.1; RXN-8074)
   no enzyme is linked to this step in the database
3. 9'-cis-neoxanthin + dioxygen => 2-cis,4-trans-xanthoxin + (3S,5R,6R)-3,5-dihydroxy-6,7-didehydro-5,6-dihydro-12'-apo-β-caroten-12'-al (EC 1.13.11.51; RXN-698)
   enzyme: 9-cis-epoxycarotenoid dioxygenase, encoded by Vitvi10g00821, Vitvi04g00303, Vitvi19g01356, Vitvi04g01843, Vitvi04g01846, Vitvi14g04329, Vitvi00g04608, Vitvi02g01286, Vitvi02g01288, Vitvi05g00963, Vitvi11g04057, Vitvi16g00062, Vitvi16g00067, Vitvi16g00068
4. 2-cis,4-trans-xanthoxin + NAD+ => (+)-cis-abscisic aldehyde + NADH + H+ (EC 1.1.1.288; 1.1.1.288-RXN)
   enzyme: xanthoxin dehydrogenase, encoded by Vitvi08g00801, Vitvi13g01545, Vitvi06g00744
5. (+)-cis-abscisic aldehyde + H2O + dioxygen => H+ + 2-cis-abscisate + hydrogen peroxide (EC 1.2.3.14; 1.2.3.14-RXN)
   no enzyme is linked to this step in the database

Genes (18): Vitvi14g01185, Vitvi10g00821, Vitvi04g00303, Vitvi19g01356, Vitvi04g01843, Vitvi04g01846, Vitvi14g04329, Vitvi00g04608, Vitvi02g01286, Vitvi02g01288, Vitvi05g00963, Vitvi11g04057, Vitvi16g00062, Vitvi16g00067, Vitvi16g00068, Vitvi08g00801, Vitvi13g01545, Vitvi06g00744
